MapMan bin: DNA damage response > nucleotide excision repair (NER) > multi-functional TFIIh complex
Species: Musa acuminata
Database: MapMan bin assignment (PLAZA 5.0)
Identifier: 14.6.3
Parent bin: DNA damage response > nucleotide excision repair (NER)
Child terms with annotated genes: DNA damage response > nucleotide excision repair (NER) > multi-functional TFIIh complex > CAK kinase module (5); DNA damage response > nucleotide excision repair (NER) > multi-functional TFIIh complex > core module (7)

DNA damage response > nucleotide excision repair (NER) > multi-functional TFIIh complex > CAK kinase module (5):
Ma02_g24270, Ma03_g08900, Ma06_g11530, Ma09_g16500, Ma09_g19100

DNA damage response > nucleotide excision repair (NER) > multi-functional TFIIh complex > core module (7):
Ma07_g11620, Ma11_g15530, Ma01_g09980, Ma09_g20910, Ma04_g23250, Ma03_g28330, Ma01_g18950
